Disease: ATAXIA, INTENTION TREMOR, AND HYPOTONIA SYNDROME, CHILDHOOD-ONSET
Species: Mus musculus
Database: Rat Genome Database disease ontology annotations
Description: This disease is a neurodevelopmental disorder characterized by delayed walking due to ataxia, intention tremor, and hypotonia apparent from early childhood. Affected individuals have global developmental delay with mildly impaired intellectual development and speech delay or learning disabilities.
Identifier: DOID:9006671
Synonyms: ATITHS; childhood-onset ataxia, intention tremor, and hypotonia syndrome; POU4F1-RELATED CONDITION
Parent terms: is a Tremor; is a Ataxia; is a Muscle Hypotonia
Evidence codes: ISO sequence orthology

Genes annotated directly (1):
- Pou4f1 (POU domain, class 4, transcription factor 1): ISO from OMIM
